Organism: Nothoprocta perdicaria. Proteins placed by automatic annotation (unreviewed entries).

Member: gluconokinase (EC 2.7.1.12). Genes: ENSNPEG00000015414.1 (A0A8C6ZVC5)
  D-gluconate + ATP = 6-phospho-D-gluconate + ADP + H(+) [RHEA:19433]

Pathway: D-gluconate degradation (carbohydrate acid metabolism) in Nothoprocta perdicaria.
